Valine degradation

Organism: Nelumbo nucifera
Source: Plant Reactome R-NNU-1119479; GO: L-valine catabolic process (GO:0006574)

Inferred computationally, by protein orthology, from the curated rice pathway; names of forms and residue numbers follow that pathway's proteins.

Parent pathway: Amino acid catabolism

Steps in order:

Step 1: Conversion of 3-hydroxy-isobutyryl-CoA to 3-hydroxy-isobutyrate
Inputs: H2O + 3-hydroxy-isobutyryl-CoA
Outputs: 3-hydroxy-isobutyrate + CoA-SH
Location: mitochondrial matrix
Enzyme or catalyst: Homologues of Hydroxyisobutyryl-CoA hydrolase, 3-hydroxyisobutyryl-CoA hydrolase activity (EC 3.1.2.4)
Where:
  3-hydroxy-isobutyryl-CoA = 3-hydroxy-2-methylpropanoyl-CoA
  3-hydroxy-isobutyrate = 3-hydroxyisobutyric acid
  CoA-SH = coenzyme A(4-)
  Homologues of Hydroxyisobutyryl-CoA hydrolase = any of NNU_00422-RA, NNU_19350-RA, NNU_18331-RA
Leads to: step 2

Step 2: Conversion of 3-hydroxy-isobutyrate to methylmalonate-semialdehyde
Inputs: 3-hydroxy-isobutyrate + NAD+
Outputs: NADH + methylmalonate-semialdehyde
Location: mitochondrial matrix
Enzyme or catalyst: NNU_00209-RA [mitochondrial inner membrane], 3-hydroxyisobutyrate dehydrogenase activity (EC 1.1.1.31)
Where:
  methylmalonate-semialdehyde = (S)-methylmalonate semialdehyde

Step 3: Conversion of L-Val to KIV
Inputs: 2OG + L-Val
Outputs: KIV + L-Glu
Location: mitochondrial matrix
Enzyme or catalyst: NNU_09676-RA, branched-chain-amino-acid:2-oxoglutarate transaminase activity (EC 2.6.1.42)
Where:
  2OG = 2-oxoglutarate(2-)
  L-Val = L-valine zwitterion
  KIV = 3-methyl-2-oxobutanoate
  L-Glu = L-glutamate(1-)
Leads to: step 4

Step 4: Conversion of KIV to ISB-CoA
Inputs: CoA-SH + KIV + NAD+
Outputs: CO2 + ISB-CoA + NADH
Location: mitochondrial matrix
Enzyme or catalyst: 2-oxoisovalerate dehydrogenase, obsolete branched-chain alpha-keto acid dehydrogenase activity (EC 1.2.1.25)
Where:
  ISB-CoA = isobutyryl-CoA(4-)
  2-oxoisovalerate dehydrogenase = complex of Homologues of 2-oxoisovalerate dehydrogenase alpha subunit, Ghost homologue of Branched-chain alpha-keto acid decarboxylase E1 beta subunit
  Homologues of 2-oxoisovalerate dehydrogenase alpha subunit = any of NNU_07926-RA, NNU_11294-RA

Genes (7): NNU_00209-RA, NNU_00422-RA, NNU_07926-RA, NNU_09676-RA, NNU_11294-RA, NNU_18331-RA, NNU_19350-RA